One subsystem of EMBL GEMs Helicobacter heilmannii, a genome-scale metabolic model of Helicobacter heilmannii: 28 reactions and 17 genes.
The model file names no subsystems; reactions are grouped by the subsystem or pathway that their identifiers have in BiGG, VMH, KEGG or MetaCyc, so a group may be only a fragment of its pathway.

1. Acetoacetate transport via proton symport
   Acetoacetate [extracellular space] + H+ [extracellular space] <=> Acetoacetate [cytosol] + H+ [cytosol]
   Genes: AOG36_RS04055

2. Acetaldehyde reversible transport
   Acetaldehyde [extracellular space] <=> Acetaldehyde [cytosol]
   Genes: none (spontaneous)

3. 2 oxoglutarate reversible transport via symport
   2-Oxoglutarate [extracellular space] + H+ [extracellular space] <=> 2-Oxoglutarate [cytosol] + H+ [cytosol]
   Genes: WP_053825619.1

4. L alanine reversible transport via proton symport
   L-Alanine [extracellular space] + H+ [extracellular space] <=> L-Alanine [cytosol] + H+ [cytosol]
   Genes: AOG36_RS05245

5. Alanine-Sodium symporter
   L-Alanine [extracellular space] + Sodium [extracellular space] => L-Alanine [cytosol] + Sodium [cytosol]
   Genes: AOG36_RS05245

6. L arganine reversible transport via proton symport
   L-Arginine [extracellular space] + H+ [extracellular space] => L-Arginine [cytosol] + H+ [cytosol]
   Genes: AOG36_RS04690

7. Butyrate transport via proton symport, reversible
   Butyrate (n-C4:0) [extracellular space] + H+ [extracellular space] <=> Butyrate (n-C4:0) [cytosol] + H+ [cytosol]
   Genes: AOG36_RS04055

8. CO2 transporter via diffusion
   CO2 [extracellular space] <=> CO2 [cytosol]
   Genes: none (spontaneous)

9. Fumarate transport via proton symport (3 H)
   Fumarate [extracellular space] + 3 H+ [extracellular space] => Fumarate [cytosol] + 3 H+ [cytosol]
   Genes: dcuC

10. Glycine reversible transport via proton symport
   Glycine [extracellular space] + H+ [extracellular space] <=> Glycine [cytosol] + H+ [cytosol]
   Genes: AOG36_RS05245

11. Glutathione transport
   Reduced glutathione [extracellular space] => Reduced glutathione [cytosol]

12. Guanine reversible transport via proton symport
   Guanine [extracellular space] + H+ [extracellular space] => Guanine [cytosol] + H+ [cytosol]
   Genes: AOG36_RS03570

13. H2O transport via diffusion
   H2O [extracellular space] <=> H2O [cytosol]
   Genes: none (spontaneous)

14. H2St
   Hydrogen sulfide [extracellular space] <=> Hydrogen sulfide [cytosol]
   Genes: none (spontaneous)

15. Hypoxanthine reversible transport via proton symport
   H+ [extracellular space] + Hypoxanthine [extracellular space] => H+ [cytosol] + Hypoxanthine [cytosol]
   Genes: AOG36_RS03570

16. Potassium reversible transport  via proton symport
   H+ [extracellular space] + Potassium [extracellular space] => H+ [cytosol] + Potassium [cytosol]
   Genes: AOG36_RS01340 or AOG36_RS06090

17. L lactate reversible transport via proton symport
   H+ [extracellular space] + L-Lactate [extracellular space] <=> H+ [cytosol] + L-Lactate [cytosol]
   Genes: WP_053825450.1

18. Sodium proton antiporter  HNA is 11
   Sodium [cytosol] + H+ [extracellular space] => H+ [cytosol] + Sodium [extracellular space]
   Genes: AOG36_RS01590 or nhaA or AOG36_RS01275

19. Sodium proton antiporter (H:NA is 1.5)
   2 Sodium [cytosol] + 3 H+ [extracellular space] => 3 H+ [cytosol] + 2 Sodium [extracellular space]
   Genes: AOG36_RS02840

20. Ammonia reversible transport
   Ammonium [extracellular space] <=> Ammonium [cytosol]
   Genes: none (spontaneous)

21. O2 transport  diffusion
   O2 [extracellular space] <=> O2 [cytosol]
   Genes: none (spontaneous)

22. Orntithine reversible transport in via proton symport
   H+ [extracellular space] + Ornithine [extracellular space] => H+ [cytosol] + Ornithine [cytosol]
   Genes: AOG36_RS04690

23. Phosphate reversible transport via symport
   H+ [extracellular space] + Phosphate [extracellular space] <=> H+ [cytosol] + Phosphate [cytosol]
   Genes: AOG36_RS06935

24. Na+/Proline-L symporter
   Sodium [extracellular space] + L-Proline [extracellular space] => Sodium [cytosol] + L-Proline [cytosol]
   Genes: putP

25. Spermidine transport out via proton antiport
   Spermidine [cytosol] + H+ [extracellular space] => H+ [cytosol] + Spermidine [extracellular space]

26. Succinate transport via proton symport
   H+ [extracellular space] + Succinate [extracellular space] <=> H+ [cytosol] + Succinate [cytosol]
   Genes: AOG36_RS02400

27. Thiamine transport in via proton symport
   H+ [extracellular space] + Thiamin [extracellular space] => H+ [cytosol] + Thiamin [cytosol]

28. Urea transport via facilitate diffusion
   Urea [extracellular space] <=> Urea [cytosol]
   Genes: AOG36_RS07660

Genes: AOG36_RS04055, WP_053825619.1, AOG36_RS05245, AOG36_RS04690, dcuC, AOG36_RS03570, AOG36_RS01340, AOG36_RS06090, WP_053825450.1, AOG36_RS01590, nhaA, AOG36_RS01275, AOG36_RS02840, AOG36_RS06935, putP, AOG36_RS02400, AOG36_RS07660

Subsystem: Transport, extracellular